# RNA processing > RNA modification > tRNA methylation

Organism: Tarenaya hassleriana
Source: MapMan bin assignment (PLAZA 5.0)

RNA processing > RNA modification > tRNA methylation > TRM6-TRM61 tRNA adenosine-methyltransferase complex (3):
THA.LOC104821089, THA.LOC104802398, THA.LOC104806888

RNA processing > RNA modification > tRNA methylation > tRNA guanosine-methyltransferase (TRM5) (2):
- THA.LOC104799902
- THA.LOC104811104

RNA processing > RNA modification > tRNA methylation > tRNA guanosine-methyltransferase (TRM10) (1):
THA.LOC104806738

RNA processing > RNA modification > tRNA methylation > tRNA adenosine-methyltransferase (TRM13) (1):
THA.LOC104801320

RNA processing > RNA modification > tRNA methylation > tRNA cytidine-methyltransferase (TRM140) (1):
- THA.LOC104819893

RNA processing > RNA modification > tRNA methylation > TRM7-TRM732/TRM734 tRNA cytidine/guanosine-methyltransferase complex (3):
THA.LOC104823176, THA.LOC104825930, THA.LOC104827044

RNA processing > RNA modification > tRNA methylation > TRM8-TRM82 tRNA guanosine-methyltransferase complex (2):
- THA.LOC104801247
- THA.LOC104814931

RNA processing > RNA modification > tRNA methylation > TRM9-TRM112 tRNA uridine-methyltransferase complex (3):
THA.LOC104813129 THA.LOC104800150 THA.LOC104809715

RNA processing > RNA modification > tRNA methylation > TRM11-TRM112 tRNA guanosine-methyltransferase complex (3):
- THA.LOC104800150
- THA.LOC104809715
- THA.LOC104818254

RNA processing > RNA modification > tRNA methylation > tRNA guanosine-methyltransferase (TRM1) (3):
THA.LOC104802987, THA.LOC104823883, THA.LOC104827143

RNA processing > RNA modification > tRNA methylation > tRNA uridine-methyltransferase (TRM2) (1):
THA.LOC104800610

RNA processing > RNA modification > tRNA methylation > tRNA guanosine-methyltransferase (TRM3) (1):
THA.LOC104798352

RNA processing > RNA modification > tRNA methylation > tRNA cytidine-methyltransferase (TRM4) (1):
THA.LOC104807678

Identifier: 16.5.7
Parent bin: RNA processing > RNA modification
Child terms with annotated genes: RNA processing > RNA modification > tRNA methylation > TRM6-TRM61 tRNA adenosine-methyltransferase complex (3); RNA processing > RNA modification > tRNA methylation > tRNA guanosine-methyltransferase (TRM5) (2); RNA processing > RNA modification > tRNA methylation > tRNA guanosine-methyltransferase (TRM10) (1); RNA processing > RNA modification > tRNA methylation > tRNA adenosine-methyltransferase (TRM13) (1); RNA processing > RNA modification > tRNA methylation > tRNA cytidine-methyltransferase (TRM140) (1); RNA processing > RNA modification > tRNA methylation > TRM7-TRM732/TRM734 tRNA cytidine/guanosine-methyltransferase complex (3); RNA processing > RNA modification > tRNA methylation > TRM8-TRM82 tRNA guanosine-methyltransferase complex (2); RNA processing > RNA modification > tRNA methylation > TRM9-TRM112 tRNA uridine-methyltransferase complex (3); RNA processing > RNA modification > tRNA methylation > TRM11-TRM112 tRNA guanosine-methyltransferase complex (3); RNA processing > RNA modification > tRNA methylation > tRNA guanosine-methyltransferase (TRM1) (3); RNA processing > RNA modification > tRNA methylation > tRNA uridine-methyltransferase (TRM2) (1); RNA processing > RNA modification > tRNA methylation > tRNA guanosine-methyltransferase (TRM3) (1); RNA processing > RNA modification > tRNA methylation > tRNA cytidine-methyltransferase (TRM4) (1)
